L-alanine degradation via dehydrogenase pathway in Spirosoma radiotolerans

Class: Amino-acid degradation. Proteins placed by automatic annotation (unreviewed entries).

Sub-pathway: NH(3) and pyruvate from L-alanine
Step 1 of 1: alanine dehydrogenase (EC 1.4.1.1). Genes: SD10_15535 (A0A0E3V7R5)
  L-alanine + NAD(+) + H2O = pyruvate + NH4(+) + NADH + H(+) [RHEA:18405]
